# Phytohormone action > brassinosteroid > perception and signal transduction > protein kinase (BIN2)

Organism: Carpinus fangiana
Source: MapMan bin assignment (PLAZA 5.0)

Genes assigned to this bin (1):
- Cfa021394

Identifier: 11.3.2.3
Parent bin: Phytohormone action > brassinosteroid > perception and signal transduction
